pyruvate fermentation to (S)-lactate

Organism: Bifidobacterium breve 689b
Source: Bifidobacterium_breve_689b_PGDB PathoLogic 1.0 (computationally predicted pathway/genome database)

Identifier: PWY-5481
Synonyms: pyruvic acid fermentation to L-lactic acid
Pathway class: pyruvate fermentation to lactate
Part of: homolactic fermentation
Evidence: computational

Reaction steps:
1. pyruvate + NADH + H+ <=> (S)-lactate + NAD+ (EC 1.1.1.27; L-LACTATE-DEHYDROGENASE-RXN)
   enzyme: L-lactate dehydrogenase 2, encoded by ldh2 (KFKCNJGC_01325), ldhB (KFKCNJGC_01029)

Genes (2): ldh2, ldhB
